CDP-diacylglycerol biosynthesis in Microbacterium proteolyticum

Class: Phospholipid metabolism. Proteins placed by automatic annotation (unreviewed entries).

Sub-pathway: CDP-diacylglycerol from sn-glycerol 3-phosphate
Step 3 of 3: phosphatidate cytidylyltransferase (EC 2.7.7.41). Genes: FHS07_002166 (A0A7W5GG37)
  a 1,2-diacyl-sn-glycero-3-phosphate + CTP + H(+) = a CDP-1,2-diacyl-sn-glycerol + diphosphate [RHEA:16229]
